Cell division > meiotic recombination > meiotic crossover > FIGL1-FLIP meiotic crossover regulator complex
Oryza sativa Japonica Group, MapMan bin assignment (MapMan store resource 541)

Identifier: 13.3.5.5
Parent bin: Cell division > meiotic recombination > meiotic crossover
Child terms with annotated genes: Cell division > meiotic recombination > meiotic crossover > FIGL1-FLIP meiotic crossover regulator complex > component FLIP (1)

Cell division > meiotic recombination > meiotic crossover > FIGL1-FLIP meiotic crossover regulator complex > component FLIP (1):
LOC4331594
